RNA biosynthesis > RNA polymerase III-dependent transcription > TFIIIf transcription factor heterodimer
Triticum dicoccoides, MapMan bin assignment (PLAZA 5.0)

Identifier: 15.4.6
Parent bin: RNA biosynthesis > RNA polymerase III-dependent transcription
Child terms with annotated genes: RNA biosynthesis > RNA polymerase III-dependent transcription > TFIIIf transcription factor heterodimer > small subunit (4); RNA biosynthesis > RNA polymerase III-dependent transcription > TFIIIf transcription factor heterodimer > large subunit (5)

RNA biosynthesis > RNA polymerase III-dependent transcription > TFIIIf transcription factor heterodimer > small subunit (4):
- LOC119324993 (uncharacterized LOC119324993)
- LOC119337258 (uncharacterized LOC119337258)
- LOC119329310 (uncharacterized LOC119329310)
- LOC119314602 (DNA-directed RNA polymerase III subunit RPC5-like)

RNA biosynthesis > RNA polymerase III-dependent transcription > TFIIIf transcription factor heterodimer > large subunit (5):
- LOC119326731 (DNA-directed RNA polymerase III subunit RPC4-like)
- LOC119367496 (DNA-directed RNA polymerase III subunit RPC4-like)
- TRIDC3BG064360
- TRIDC4AG038390
- TRIDC4BG010990
